Sec pathway in Stomatobaculum F0698

Genome GCF_030644385.1 (Clostridia); 7 of 9 orthologous groups present.

- SecA, Preprotein translocase subunit SecA (COG0653): QU660_RS06410 (WP_304945706.1, 932 aa)
- SecE, Preprotein translocase subunit SecE (COG0690): QU660_RS00155 (WP_304946336.1, 67 aa)
- SecG, Protein translocase subunit SecG (COG1314): QU660_RS06000 (WP_304945639.1, 78 aa)
- SecY, Preprotein translocase subunit SecY (COG0201): QU660_RS01385 (WP_304946562.1, 443 aa)
- Srp, Signal recognition particle GTPase Srp/Ffh (COG0541): QU660_RS04285 (WP_304947083.1, 450 aa)
- FtsY, Signal recognition particle GTPase FtsY (COG0552): QU660_RS04265 (WP_304947079.1, 324 aa)
- YidC, Membrane protein insertase Oxa1/YidC/SpoIIIJ (COG0706): QU660_RS09425 (WP_304946245.1, 441 aa)
Not found in this genome: SecB (COG1952), Oxa1 (COG1422)
